Valine, leucine and isoleucine degradation in uncultured Gardnerella sp.
Subsystem of 293424.15 (emmamglass/bacterialvaginosis_interactions), a genome-scale metabolic model of uncultured Gardnerella sp.. It holds 4 reactions and 3 genes.
The model file names no subsystems; reactions are grouped by the subsystem or pathway that their identifiers have in BiGG, VMH, KEGG or MetaCyc, so a group may be only a fragment of its pathway.
The model names genes by KEGG entries, such as gvh:HMPREF9231_0304. These are probably homologs, not this organism's own genes.

- Propionyl-CoA + H2CO3 + ATP → D-methylmalonyl-CoA + ADP + Phosphate + H+ in the cytosol. Propionyl-Coa Carboxylase (EC 6.4.1.3), encoded by gvh:HMPREF9231_0304 or gva:HMPREF0424_1199.
- 2-Oxoglutarate + L-Valine ⇌ L-Glutamate + 3-Methyl-2-oxobutanoate in the cytosol. Valine Transaminase (EC 2.6.1.42, 2.6.1.6), encoded by gva:HMPREF0424_0858.
- L-Isoleucine + 2-Oxoglutarate ⇌ 3MOP + L-Glutamate in the cytosol. Isoleucine Transaminase (EC 2.6.1.42), encoded by gva:HMPREF0424_0858.
- L-Leucine + 2-Oxoglutarate ⇌ 4MOP + L-Glutamate in the cytosol. BRANCHED-CHAINAMINOTRANSFERLEU-RXN (EC 2.6.1.42, 2.6.1.6, 2.6.1.67), encoded by gva:HMPREF0424_0858.